Glyoxylate cycle in Limnochorda pilosa

Class: Carbohydrate metabolism. Proteins placed by automatic annotation (unreviewed entries).

Sub-pathway: (S)-malate from isocitrate
Step 2 of 2: malate synthase (EC 2.3.3.9). Genes: LIP_1029 (A0A0K2SID1)
  glyoxylate + acetyl-CoA + H2O = (S)-malate + CoA + H(+) [RHEA:18181]
